Clusters of the STRING functional association network
Organism: Dinothrombium tinctorium

Mixed, incl. G2/M DNA replication checkpoint, and Cyclin-dependent protein kinase activity: B4U79_16790 (G2/mitotic-specific cyclin A-like protein); B4U79_06701 (Dual specificity protein phosphatase CDC14A-like protein); B4U79_08537 (Cyclin-dependent kinase 6-like protein); B4U79_17839 (Cyclin-J-like protein); B4U79_07582 (Peptidase C50 domain-containing protein); B4U79_00947 (Cyclin-dependent kinases regulatory subunit); B4U79_14159 (Wee1-like protein kinase); B4U79_06305 (Cyclin-dependent kinase 2-like protein); B4U79_12290 (G2/mitotic-specific cyclin-B3-like protein); B4U79_02277 (G2/mitotic-specific cyclin-B-like protein); B4U79_00338 (Cyclin-dependent kinase 1-like protein); B4U79_16789 (G2/mitotic-specific cyclin A-like protein); B4U79_04512 (Cell division cycle protein 20-like protein); B4U79_08058 (Cyclin-dependent kinase 14-like protein); B4U79_01208 (Membrane-associated tyrosine-and threonine-specific cdc2-inhibitory ki); B4U79_06024 (Serine/threonine-protein kinase PLK); B4U79_10593 (Cyclin-A2-like protein); B4U79_02689 (Protein inturned-like protein)
Mixed, incl. G2/M DNA replication checkpoint, and Female meiosis II: B4U79_16790 (G2/mitotic-specific cyclin A-like protein); B4U79_06701 (Dual specificity protein phosphatase CDC14A-like protein); B4U79_08537 (Cyclin-dependent kinase 6-like protein); B4U79_07582 (Peptidase C50 domain-containing protein); B4U79_06305 (Cyclin-dependent kinase 2-like protein); B4U79_12290 (G2/mitotic-specific cyclin-B3-like protein); B4U79_02277 (G2/mitotic-specific cyclin-B-like protein); B4U79_04512 (Cell division cycle protein 20-like protein); B4U79_01208 (Membrane-associated tyrosine-and threonine-specific cdc2-inhibitory ki); B4U79_06024 (Serine/threonine-protein kinase PLK); B4U79_10593 (Cyclin-A2-like protein); B4U79_02689 (Protein inturned-like protein)
Cyclin A/B-like, and CCZ1/INTU, second Longin domain: B4U79_08537 (Cyclin-dependent kinase 6-like protein); B4U79_12290 (G2/mitotic-specific cyclin-B3-like protein); B4U79_02277 (G2/mitotic-specific cyclin-B-like protein); B4U79_10593 (Cyclin-A2-like protein); B4U79_02689 (Protein inturned-like protein)
Mixed, incl. Uridine kinase-like, and C-terminal of Roc (COR) domain: B4U79_07723 (Uridine kinase); B4U79_04442 (Dual specificity protein kinase shkD-like isoform X2); B4U79_12559 (Leucine-rich repeat serine/threonine-protein kinase 1-like protein); B4U79_09193 (Uncharacterized protein); B4U79_06502 (Membrane-associated guanylate kinase: WW and PDZ domain-containing pro)
Anaphase-promoting complex, and alanyl-tRNA aminoacylation: B4U79_06368 (Cell division cycle protein 23-like isoform X1); B4U79_05105 (Anaphase-promoting complex subunit 2-like protein); B4U79_12214 (Anaphase-promoting complex subunit 4-like protein); B4U79_01826 (Anaphase-promoting complex subunit 7-like protein); B4U79_09395 (Anaphase-promoting complex subunit 15-like protein); B4U79_11396 (Amyloid protein-binding protein 2-like protein); B4U79_12465 (Anaphase-promoting complex subunit 1-like protein); B4U79_17380 (Amyloid protein-binding protein 2-like protein); B4U79_05114 (Cell division cycle protein 16-like isoform X1); B4U79_11568 (Protein FAM89A-like protein); B4U79_08393 (Protein FAM89A-like protein); B4U79_14609 (Alanine-tRNA ligase-like protein); B4U79_09176 (Fizzy-related protein-like protein); B4U79_06695 (Guanine nucleotide-binding protein subunit beta-like protein 1); B4U79_10720 (AA_TRNA_LIGASE_II_ALA domain-containing protein); B4U79_08268 (Ubiquitin-conjugating enzyme E2 S-like protein); B4U79_04605 (Alanine-tRNA ligase-like protein); B4U79_07376 (Anaphase-promoting complex subunit 13-like protein); B4U79_00453 (Amyloid protein-binding protein 2-like protein); B4U79_12211 (Alanine--tRNA ligase: cytoplasmic-like protein); B4U79_15869 (Cell division cycle protein 27-like protein); B4U79_14041 (Anaphase-promoting complex subunit 10)
Anaphase-promoting complex, and alanyl-tRNA aminoacylation: B4U79_06368 (Cell division cycle protein 23-like isoform X1); B4U79_05105 (Anaphase-promoting complex subunit 2-like protein); B4U79_12214 (Anaphase-promoting complex subunit 4-like protein); B4U79_01826 (Anaphase-promoting complex subunit 7-like protein); B4U79_09395 (Anaphase-promoting complex subunit 15-like protein); B4U79_12465 (Anaphase-promoting complex subunit 1-like protein); B4U79_05114 (Cell division cycle protein 16-like isoform X1); B4U79_11568 (Protein FAM89A-like protein); B4U79_08393 (Protein FAM89A-like protein); B4U79_09176 (Fizzy-related protein-like protein); B4U79_10720 (AA_TRNA_LIGASE_II_ALA domain-containing protein); B4U79_08268 (Ubiquitin-conjugating enzyme E2 S-like protein); B4U79_04605 (Alanine-tRNA ligase-like protein); B4U79_07376 (Anaphase-promoting complex subunit 13-like protein); B4U79_12211 (Alanine--tRNA ligase: cytoplasmic-like protein); B4U79_15869 (Cell division cycle protein 27-like protein); B4U79_14041 (Anaphase-promoting complex subunit 10)
Anaphase-promoting complex: B4U79_06368 (Cell division cycle protein 23-like isoform X1); B4U79_05105 (Anaphase-promoting complex subunit 2-like protein); B4U79_12214 (Anaphase-promoting complex subunit 4-like protein); B4U79_01826 (Anaphase-promoting complex subunit 7-like protein); B4U79_09395 (Anaphase-promoting complex subunit 15-like protein); B4U79_12465 (Anaphase-promoting complex subunit 1-like protein); B4U79_05114 (Cell division cycle protein 16-like isoform X1); B4U79_08393 (Protein FAM89A-like protein); B4U79_08268 (Ubiquitin-conjugating enzyme E2 S-like protein); B4U79_07376 (Anaphase-promoting complex subunit 13-like protein); B4U79_15869 (Cell division cycle protein 27-like protein); B4U79_14041 (Anaphase-promoting complex subunit 10)
Anaphase-promoting complex: B4U79_06368 (Cell division cycle protein 23-like isoform X1); B4U79_05105 (Anaphase-promoting complex subunit 2-like protein); B4U79_12214 (Anaphase-promoting complex subunit 4-like protein); B4U79_12465 (Anaphase-promoting complex subunit 1-like protein); B4U79_05114 (Cell division cycle protein 16-like isoform X1); B4U79_15869 (Cell division cycle protein 27-like protein); B4U79_14041 (Anaphase-promoting complex subunit 10)
Spindle checkpoint signaling: B4U79_08085 (BUB3-interacting and GLEBS motif-containing protein ZNF207-like protei); B4U79_05361 (Mitotic spindle assembly checkpoint protein MAD1-like protein); B4U79_16908 (Bromodomain and WD repeat-containing protein 3-like protein); B4U79_13783 (Dual specificity protein kinase TTK-like protein); B4U79_05458 (Mitotic checkpoint protein BUB3-like protein)
Aurora kinase-like, and Cysteine-type endopeptidase regulator activity involved in apoptotic process: B4U79_10715 (Uncharacterized protein); B4U79_02757 (Baculoviral IAP repeat-containing protein 7-like protein); B4U79_07450 (Serine/threonine-protein kinase Aurora-2-like isoform X1); B4U79_05875 (Aurora kinase-like protein); B4U79_00975 (Protein kinase domain-containing protein); B4U79_05616 (Protein kinase domain-containing protein); B4U79_07712 (Baculoviral IAP repeat-containing protein 2-like isoform X2); B4U79_19031 (Baculoviral IAP repeat-containing protein 7-like protein); B4U79_02760 (RING-type domain-containing protein); B4U79_01473 (Serine/threonine-protein kinase Aurora-2-like isoform X1)
Mixed, incl. Ubiquitin carboxyl-terminal hydrolase, and Positive regulation of protein deubiquitination: B4U79_00782 (WD repeat-containing protein 20-like protein); B4U79_11507 (Nuclear receptor subfamily 2 group E member 1-like protein); B4U79_16110 (USP domain-containing protein); B4U79_09307 (C4 zinc finger domain containing protein-like protein); B4U79_09787 (Guanine nucleotide-binding protein subunit beta-like protein 1); B4U79_01374 (F-box-like/WD repeat-containing protein TBL1X); B4U79_17134 (CRE-DUO-1 protein-like protein); B4U79_18656 (Ubiquitin carboxyl-terminal hydrolase-like protein 2); B4U79_05895 (WD repeat-containing protein 48-like protein); B4U79_12287 (Ubiquitin carboxyl-terminal hydrolase 46-like isoform X1); B4U79_05012 (Nuclear receptor ROR-beta-like protein)
Mixed, incl. Positive regulation of protein deubiquitination, and Regulation of histone deacetylation: B4U79_00782 (WD repeat-containing protein 20-like protein); B4U79_16110 (USP domain-containing protein); B4U79_01374 (F-box-like/WD repeat-containing protein TBL1X); B4U79_18656 (Ubiquitin carboxyl-terminal hydrolase-like protein 2); B4U79_05895 (WD repeat-containing protein 48-like protein); B4U79_12287 (Ubiquitin carboxyl-terminal hydrolase 46-like isoform X1)
Microtubule motor activity, and Centralspindlin complex: B4U79_12291 (Protein ECT2-like protein); B4U79_19064 (Protein abnormal spindle-like protein); B4U79_19087 (Abnormal spindle-like microcephaly-associated protein-like protein); B4U79_05606 (Kinesin-like protein KIF20A); B4U79_04954 (Kinesin-like protein KIF13A); B4U79_12709 (Kinesin-like protein KIF28P); B4U79_14596 (Rac GTPase-activating protein 1-like protein); B4U79_01149 (Survivin-like protein); B4U79_07402 (Kinesin-like protein); B4U79_04953 (Kinesin-like protein KIF13A); B4U79_10790 (Kinesin-like boursin); B4U79_01355 (Non-specific serine/threonine protein kinase); B4U79_07341 (Kinesin-like protein KIF16B isoform X2); B4U79_11715 (Kinesin-like protein); B4U79_12708 (Kinesin-like protein KIF28P); B4U79_01190 (Kinesin-like protein unc-104); B4U79_00272 (Muraminidase-like protein); B4U79_03420 (ADP ribosylation factor-like protein 1); B4U79_02972 (Rac GTPase-activating protein 1-like protein); B4U79_02483 (UBIQUITIN_CONJUGAT_2 domain-containing protein); B4U79_10242 (Kinesin-like protein KIF20A); B4U79_01960 (Uncharacterized protein); B4U79_05879 (SHC SH2 domain-binding protein-like protein); B4U79_01426 (Arf-GAP with dual PH domain-containing 2-like protein); B4U79_02276 (Kinesin-like protein); B4U79_12937 (Kinesin-like KIF20B); B4U79_11824 (Kinesin-like protein KIF21B)
Mixed, incl. Centralspindlin complex, and Kinesin motor domain: B4U79_12291 (Protein ECT2-like protein); B4U79_19064 (Protein abnormal spindle-like protein); B4U79_19087 (Abnormal spindle-like microcephaly-associated protein-like protein); B4U79_05606 (Kinesin-like protein KIF20A); B4U79_14596 (Rac GTPase-activating protein 1-like protein); B4U79_01149 (Survivin-like protein); B4U79_07402 (Kinesin-like protein); B4U79_10790 (Kinesin-like boursin); B4U79_01355 (Non-specific serine/threonine protein kinase); B4U79_00272 (Muraminidase-like protein); B4U79_03420 (ADP ribosylation factor-like protein 1); B4U79_02972 (Rac GTPase-activating protein 1-like protein); B4U79_02483 (UBIQUITIN_CONJUGAT_2 domain-containing protein); B4U79_10242 (Kinesin-like protein KIF20A); B4U79_01960 (Uncharacterized protein); B4U79_05879 (SHC SH2 domain-binding protein-like protein); B4U79_02276 (Kinesin-like protein); B4U79_12937 (Kinesin-like KIF20B); B4U79_11824 (Kinesin-like protein KIF21B)
Mixed, incl. Centralspindlin complex, and Kinetochore organization: B4U79_12291 (Protein ECT2-like protein); B4U79_19087 (Abnormal spindle-like microcephaly-associated protein-like protein); B4U79_14596 (Rac GTPase-activating protein 1-like protein); B4U79_01149 (Survivin-like protein); B4U79_07402 (Kinesin-like protein); B4U79_10790 (Kinesin-like boursin); B4U79_01355 (Non-specific serine/threonine protein kinase); B4U79_02483 (UBIQUITIN_CONJUGAT_2 domain-containing protein); B4U79_10242 (Kinesin-like protein KIF20A); B4U79_01960 (Uncharacterized protein); B4U79_05879 (SHC SH2 domain-binding protein-like protein); B4U79_02276 (Kinesin-like protein); B4U79_11824 (Kinesin-like protein KIF21B)
Mixed, incl. Kinetochore organization, and Meiotic spindle: B4U79_19087 (Abnormal spindle-like microcephaly-associated protein-like protein); B4U79_01149 (Survivin-like protein); B4U79_10790 (Kinesin-like boursin); B4U79_01355 (Non-specific serine/threonine protein kinase); B4U79_02483 (UBIQUITIN_CONJUGAT_2 domain-containing protein); B4U79_01960 (Uncharacterized protein); B4U79_11824 (Kinesin-like protein KIF21B)
Centralspindlin complex, and Microtubule binding: B4U79_12291 (Protein ECT2-like protein); B4U79_14596 (Rac GTPase-activating protein 1-like protein); B4U79_10242 (Kinesin-like protein KIF20A); B4U79_05879 (SHC SH2 domain-binding protein-like protein); B4U79_02276 (Kinesin-like protein)
Kinesin protein 1B, and Plus-end-directed microtubule motor activity: B4U79_04954 (Kinesin-like protein KIF13A); B4U79_12709 (Kinesin-like protein KIF28P); B4U79_04953 (Kinesin-like protein KIF13A); B4U79_12708 (Kinesin-like protein KIF28P); B4U79_01426 (Arf-GAP with dual PH domain-containing 2-like protein)
Mixed, incl. Kinesin binding, and Amyloid protein-binding protein 2: B4U79_02458 (JNK-interacting protein 3-like protein); B4U79_16561 (Amyloid protein-binding protein 2-like protein); B4U79_12370 (WD repeat: SAM and U-box domain-containing protein 1-like protein); B4U79_06724 (Kinesin motor domain-containing protein); B4U79_14432 (Kismet-like protein); B4U79_05351 (Serine proteinase inhibitor-like protein); B4U79_00071 (Casein kinase II subunit alpha-like protein); B4U79_17357 (Ig-like domain-containing protein); B4U79_16915 (Amyloid protein-binding protein 2-like protein); B4U79_02640 (Uncharacterized protein); B4U79_12575 (JNK-interacting protein 3-like protein); B4U79_17021 (Bromo domain-containing protein); B4U79_17233 (Mucin-3A-like protein); B4U79_03395 (VWFC domain-containing protein); B4U79_14363 (JNK-interacting protein 3-like protein); B4U79_02372 (Calsyntenin-1-like protein); B4U79_02639 (Kinesin light chain-like protein); B4U79_01744 (Casein kinase II subunit beta); B4U79_12340 (DDB1-and CUL4-associated factor 10-like isoform X2); B4U79_12604 (C-Jun-amino-terminal kinase-interacting protein 4-like isoform X1); B4U79_06768 (Kinesin-like protein); B4U79_06968 (Kinesin heavy chain-like protein); B4U79_04925 (Uncharacterized protein); B4U79_05822 (Kinesin light chain-like protein); B4U79_09777 (Protein-tyrosine sulfotransferase); B4U79_02355 (DDB1-and CUL4-associated factor 10-like isoform X2); B4U79_05807 (Uncharacterized protein); B4U79_17426 (Amyloid protein-binding protein 2-like protein); B4U79_14340 (Kinesin heavy chain-like protein)
Mixed, incl. Kinesin binding, and Amyloid protein-binding protein 2: B4U79_02458 (JNK-interacting protein 3-like protein); B4U79_16561 (Amyloid protein-binding protein 2-like protein); B4U79_06724 (Kinesin motor domain-containing protein); B4U79_14432 (Kismet-like protein); B4U79_00071 (Casein kinase II subunit alpha-like protein); B4U79_16915 (Amyloid protein-binding protein 2-like protein); B4U79_02640 (Uncharacterized protein); B4U79_12575 (JNK-interacting protein 3-like protein); B4U79_17021 (Bromo domain-containing protein); B4U79_14363 (JNK-interacting protein 3-like protein); B4U79_02372 (Calsyntenin-1-like protein); B4U79_02639 (Kinesin light chain-like protein); B4U79_01744 (Casein kinase II subunit beta); B4U79_12604 (C-Jun-amino-terminal kinase-interacting protein 4-like isoform X1); B4U79_06768 (Kinesin-like protein); B4U79_06968 (Kinesin heavy chain-like protein); B4U79_04925 (Uncharacterized protein); B4U79_05822 (Kinesin light chain-like protein); B4U79_05807 (Uncharacterized protein); B4U79_17426 (Amyloid protein-binding protein 2-like protein); B4U79_14340 (Kinesin heavy chain-like protein)
Mixed, incl. Kinesin binding, and Protein kinase CK2 complex: B4U79_06724 (Kinesin motor domain-containing protein); B4U79_14432 (Kismet-like protein); B4U79_00071 (Casein kinase II subunit alpha-like protein); B4U79_16915 (Amyloid protein-binding protein 2-like protein); B4U79_02640 (Uncharacterized protein); B4U79_17021 (Bromo domain-containing protein); B4U79_02372 (Calsyntenin-1-like protein); B4U79_02639 (Kinesin light chain-like protein); B4U79_01744 (Casein kinase II subunit beta); B4U79_12604 (C-Jun-amino-terminal kinase-interacting protein 4-like isoform X1); B4U79_06768 (Kinesin-like protein); B4U79_06968 (Kinesin heavy chain-like protein); B4U79_04925 (Uncharacterized protein); B4U79_05822 (Kinesin light chain-like protein); B4U79_05807 (Uncharacterized protein); B4U79_14340 (Kinesin heavy chain-like protein)
Kinesin complex, and Protein kinase CK2 complex: B4U79_06724 (Kinesin motor domain-containing protein); B4U79_14432 (Kismet-like protein); B4U79_00071 (Casein kinase II subunit alpha-like protein); B4U79_02640 (Uncharacterized protein); B4U79_02639 (Kinesin light chain-like protein); B4U79_01744 (Casein kinase II subunit beta); B4U79_06768 (Kinesin-like protein); B4U79_06968 (Kinesin heavy chain-like protein); B4U79_04925 (Uncharacterized protein); B4U79_05822 (Kinesin light chain-like protein); B4U79_14340 (Kinesin heavy chain-like protein)
Protein kinase CK2 complex, and Kinesin light chain: B4U79_14432 (Kismet-like protein); B4U79_00071 (Casein kinase II subunit alpha-like protein); B4U79_01744 (Casein kinase II subunit beta); B4U79_06968 (Kinesin heavy chain-like protein); B4U79_05822 (Kinesin light chain-like protein)
Mixed, incl. DDB1- and CUL4-associated factor 10, and Sulfotransferase family: B4U79_05351 (Serine proteinase inhibitor-like protein); B4U79_17357 (Ig-like domain-containing protein); B4U79_17233 (Mucin-3A-like protein); B4U79_12340 (DDB1-and CUL4-associated factor 10-like isoform X2); B4U79_09777 (Protein-tyrosine sulfotransferase)
Mixed, incl. Neurotrophin signaling pathway, and Fasciculation of sensory neuron axon: B4U79_02007 (Leucine-rich repeat and fibronectin type-III domain-containing protein); B4U79_18023 (BDNF/NT-3 growth factors receptor-like protein); B4U79_12333 (Receptor protein-tyrosine kinase); B4U79_00159 (Receptor-type tyrosine-protein phosphatase alpha-like isoform X3); B4U79_04972 (Epidermal growth factor receptor-like isoform X1); B4U79_00366 (Connectin-like protein); B4U79_01909 (Protein tyrosine phosphatase-like protein); B4U79_12488 (Tyrosine-protein phosphatase 69D-like protein); B4U79_08667 (Tyrosine-protein phosphatase 69D-like protein); B4U79_14723 (Insulin-like growth factor-binding protein complex acid labile subunit); B4U79_18532 (NT-3 growth factor receptor-like protein); B4U79_01283 (Protein TFG-like protein)
N-glycan trimming in the ER and Calnexin/Calreticulin cycle, and ERAD pathway: B4U79_13246 (UV excision repair protein RAD23 B-like protein); B4U79_04333 (Peptide-N(4)-(N-acetyl-beta-glucosaminyl)asparagine amidase-like isofo); B4U79_14827 (Cytochrome b-c1 complex subunit Rieske: mitochondrial-like protein); B4U79_13119 (Ubiquitin fusion degradation protein 1-like protein); B4U79_00934 (RING-CH-type domain-containing protein); B4U79_18065 (RING-CH-type domain-containing protein); B4U79_07269 (E3 ubiquitin-protein ligase MARCH3-like isoform X3); B4U79_00852 (E3 ubiquitin-protein ligase MARCH6-like protein); B4U79_06664 (Nuclear valosin-containing-like protein); B4U79_17531 (PUB domain-containing protein); B4U79_03595 (NSFL1 cofactor p47-like protein); B4U79_01843 (Endoplasmic reticulum lectin 1-like protein); B4U79_08934 (Spermatogenesis-associated protein 5-like protein); B4U79_07983 (RING-CH-type domain-containing protein); B4U79_07996 (Ataxin-3-like protein); B4U79_09362 (E3 ubiquitin-protein ligase synoviolin B-like protein); B4U79_12696 (Nuclear protein localization protein 4-like protein); B4U79_09511 (RING-CH-type domain-containing protein); B4U79_03603 (FAS-associated factor 2-like protein); B4U79_03374 (Derlin); B4U79_02701 (Sel1 repeat-containing protein 1-like protein); B4U79_08847 (RING finger protein 170-like protein); B4U79_03370 (RING finger protein 121-like protein); B4U79_07765 (Protein TRC8-like protein); B4U79_17847 (RING-CH-type domain-containing protein); B4U79_16819 (UBX domain-containing protein 7-like protein); B4U79_03584 (E3 ubiquitin-protein ligase MARCH3-like protein); B4U79_01437 (Ubiquitin thioesterase OTU1-like protein); B4U79_11922 (UBX domain-containing protein 1-B-like protein); B4U79_04112 (E3 ubiquitin-protein ligase AMFR-like isoform X1); B4U79_06964 (RING-CH-type domain-containing protein); B4U79_06557 (SprT-like domain-containing protein Spartan isoform X1); B4U79_15780 (Phospholipase A-2-activating protein-like protein); B4U79_13749 (E3 ubiquitin-protein ligase MARCH1-like isoform X2); B4U79_19203 (RING-CH-type domain-containing protein); B4U79_05939 (Ubiquitin-conjugating enzyme E2 G2-like protein); B4U79_12401 (Transitional endoplasmic reticulum ATPase-like protein); B4U79_17184 (Uncharacterized protein); B4U79_13748 (E3 ubiquitin-protein ligase MARCH8-like protein); B4U79_02398 (E3 ubiquitin-protein ligase MARCH1-like protein); B4U79_01273 (RING-CH-type domain-containing protein); B4U79_11725 (UBX domain-containing protein 7-like protein); B4U79_05944 (Fidgetin-like protein 1); B4U79_01606 (Ubiquitin-conjugating enzyme E2 J2-like protein); B4U79_07540 (Uncharacterized protein); B4U79_00674 (Ancient ubiquitous protein 1-like protein); B4U79_05240 (Derlin); B4U79_05613 (Protein sel-1-like protein); B4U79_13452 (Peptide-N(4)-(N-acetyl-beta-glucosaminyl)asparagine amidase-like isofo); B4U79_06315 (E3 ubiquitin-protein ligase HRD1-like protein); B4U79_17332 (UBX domain-containing protein 6-like protein); B4U79_01163 (E3 ubiquitin-protein ligase RNF185-like protein); B4U79_12832 (Peptidylprolyl isomerase)
ERAD pathway, and N-glycan trimming in the ER and Calnexin/Calreticulin cycle: B4U79_13246 (UV excision repair protein RAD23 B-like protein); B4U79_04333 (Peptide-N(4)-(N-acetyl-beta-glucosaminyl)asparagine amidase-like isofo); B4U79_14827 (Cytochrome b-c1 complex subunit Rieske: mitochondrial-like protein); B4U79_13119 (Ubiquitin fusion degradation protein 1-like protein); B4U79_00934 (RING-CH-type domain-containing protein); B4U79_18065 (RING-CH-type domain-containing protein); B4U79_07269 (E3 ubiquitin-protein ligase MARCH3-like isoform X3); B4U79_00852 (E3 ubiquitin-protein ligase MARCH6-like protein); B4U79_06664 (Nuclear valosin-containing-like protein); B4U79_17531 (PUB domain-containing protein); B4U79_03595 (NSFL1 cofactor p47-like protein); B4U79_01843 (Endoplasmic reticulum lectin 1-like protein); B4U79_08934 (Spermatogenesis-associated protein 5-like protein); B4U79_07983 (RING-CH-type domain-containing protein); B4U79_07996 (Ataxin-3-like protein); B4U79_09362 (E3 ubiquitin-protein ligase synoviolin B-like protein); B4U79_12696 (Nuclear protein localization protein 4-like protein); B4U79_09511 (RING-CH-type domain-containing protein); B4U79_03603 (FAS-associated factor 2-like protein); B4U79_03374 (Derlin); B4U79_02701 (Sel1 repeat-containing protein 1-like protein); B4U79_08847 (RING finger protein 170-like protein); B4U79_03370 (RING finger protein 121-like protein); B4U79_07765 (Protein TRC8-like protein); B4U79_16819 (UBX domain-containing protein 7-like protein); B4U79_01437 (Ubiquitin thioesterase OTU1-like protein); B4U79_11922 (UBX domain-containing protein 1-B-like protein); B4U79_04112 (E3 ubiquitin-protein ligase AMFR-like isoform X1); B4U79_06964 (RING-CH-type domain-containing protein); B4U79_06557 (SprT-like domain-containing protein Spartan isoform X1); B4U79_15780 (Phospholipase A-2-activating protein-like protein); B4U79_19203 (RING-CH-type domain-containing protein); B4U79_05939 (Ubiquitin-conjugating enzyme E2 G2-like protein); B4U79_12401 (Transitional endoplasmic reticulum ATPase-like protein); B4U79_17184 (Uncharacterized protein); B4U79_11725 (UBX domain-containing protein 7-like protein); B4U79_05944 (Fidgetin-like protein 1); B4U79_01606 (Ubiquitin-conjugating enzyme E2 J2-like protein); B4U79_07540 (Uncharacterized protein); B4U79_00674 (Ancient ubiquitous protein 1-like protein); B4U79_05240 (Derlin); B4U79_05613 (Protein sel-1-like protein); B4U79_13452 (Peptide-N(4)-(N-acetyl-beta-glucosaminyl)asparagine amidase-like isofo); B4U79_06315 (E3 ubiquitin-protein ligase HRD1-like protein); B4U79_17332 (UBX domain-containing protein 6-like protein); B4U79_01163 (E3 ubiquitin-protein ligase RNF185-like protein); B4U79_12832 (Peptidylprolyl isomerase)
Mixed, incl. ERAD pathway, and Domain present in ubiquitin-regulatory proteins: B4U79_13246 (UV excision repair protein RAD23 B-like protein); B4U79_04333 (Peptide-N(4)-(N-acetyl-beta-glucosaminyl)asparagine amidase-like isofo); B4U79_14827 (Cytochrome b-c1 complex subunit Rieske: mitochondrial-like protein); B4U79_13119 (Ubiquitin fusion degradation protein 1-like protein); B4U79_00852 (E3 ubiquitin-protein ligase MARCH6-like protein); B4U79_06664 (Nuclear valosin-containing-like protein); B4U79_17531 (PUB domain-containing protein); B4U79_03595 (NSFL1 cofactor p47-like protein); B4U79_01843 (Endoplasmic reticulum lectin 1-like protein); B4U79_08934 (Spermatogenesis-associated protein 5-like protein); B4U79_07996 (Ataxin-3-like protein); B4U79_09362 (E3 ubiquitin-protein ligase synoviolin B-like protein); B4U79_12696 (Nuclear protein localization protein 4-like protein); B4U79_03603 (FAS-associated factor 2-like protein); B4U79_03374 (Derlin); B4U79_02701 (Sel1 repeat-containing protein 1-like protein); B4U79_08847 (RING finger protein 170-like protein); B4U79_03370 (RING finger protein 121-like protein); B4U79_07765 (Protein TRC8-like protein); B4U79_16819 (UBX domain-containing protein 7-like protein); B4U79_01437 (Ubiquitin thioesterase OTU1-like protein); B4U79_11922 (UBX domain-containing protein 1-B-like protein); B4U79_04112 (E3 ubiquitin-protein ligase AMFR-like isoform X1); B4U79_15780 (Phospholipase A-2-activating protein-like protein); B4U79_05939 (Ubiquitin-conjugating enzyme E2 G2-like protein); B4U79_12401 (Transitional endoplasmic reticulum ATPase-like protein); B4U79_17184 (Uncharacterized protein); B4U79_11725 (UBX domain-containing protein 7-like protein); B4U79_05944 (Fidgetin-like protein 1); B4U79_01606 (Ubiquitin-conjugating enzyme E2 J2-like protein); B4U79_07540 (Uncharacterized protein); B4U79_00674 (Ancient ubiquitous protein 1-like protein); B4U79_05240 (Derlin); B4U79_05613 (Protein sel-1-like protein); B4U79_13452 (Peptide-N(4)-(N-acetyl-beta-glucosaminyl)asparagine amidase-like isofo); B4U79_06315 (E3 ubiquitin-protein ligase HRD1-like protein); B4U79_17332 (UBX domain-containing protein 6-like protein); B4U79_01163 (E3 ubiquitin-protein ligase RNF185-like protein)
